Heme O biosynthesis in Phytohabitans suffuscus

Class: Porphyrin-containing compound metabolism. Proteins placed by automatic annotation (unreviewed entries).

Sub-pathway: heme O from protoheme
Step 1 of 1: heme o synthase (EC 2.5.1.141). Genes: ctaB (Psuf_007450, A0A6F8YBE4)
  heme b + (2E,6E)-farnesyl diphosphate + H2O = Fe(II)-heme o + diphosphate [RHEA:28070]
